Protein biosynthesis > ribosome biogenesis > rRNA biosynthesis > post-transcriptional rRNA modification > pseudouridylation > H/ACA small nucleolar ribonucleoprotein (snoRNP) rRNA pseudouridylation complex > non-core component Nhp2/Naf1
Carica papaya, MapMan bin assignment (PLAZA 5.0)

Identifier: 17.1.1.2.2.1.4
Parent bin: Protein biosynthesis > ribosome biogenesis > rRNA biosynthesis > post-transcriptional rRNA modification > pseudouridylation > H/ACA small nucleolar ribonucleoprotein (snoRNP) rRNA pseudouridylation complex

Genes assigned to this bin (1):
- Cpa.g.sc34.112
